Tryptophan metabolism - Janibacter terrae
KEGG pathway jtr00380
Organism: Janibacter terrae (Prokaryotes > Bacteria > Actinomycetota > Janibacter)
Derived from the reference map by orthology, which does not show that the pathway is active here.
Only part of this genome's gene assignments is listed here.
Class: Metabolism > Amino acid metabolism

## Reactions
* L-Tryptophan => L-Formylkynurenine. L-Tryptophan + Oxygen <=> L-Formylkynurenine (R00678, EC 1.13.11.11). Catalysed by tryptophan 2,3-dioxygenase: kynA (V3C34_08780).
* 2-Amino-3-carboxymuconate semialdehyde => 2-Aminomuconate semialdehyde. 2-Amino-3-carboxymuconate semialdehyde <=> 2-Aminomuconate semialdehyde + CO2 (R04323, EC 4.1.1.45). Catalysed by aminocarboxymuconate-semialdehyde decarboxylase: V3C34_06080.
* 3-Hydroxyanthranilate => Cinnavalininate. 2 3-Hydroxyanthranilate + 4 Oxygen <=> Cinnavalininate + 2 Superoxide + 2 Hydrogen peroxide + 2 H+ (R02670, EC 1.11.1.6). Catalysed by catalase: V3C34_12110.
* (Indol-3-yl)acetamide => Indole-3-acetate. (Indol-3-yl)acetamide + H2O <=> Indole-3-acetate + Ammonia (R03096, EC 3.5.1.4). Catalysed by amidase: V3C34_14770.
* 2-Oxoadipate => Glutaryl-CoA. 2-Oxoadipate + CoA + NAD+ <=> Glutaryl-CoA + CO2 + NADH + H+ (R01933, EC 1.2.1.-). Catalysed by dihydrolipoyl dehydrogenase: lpdA (V3C34_09500), lpdA (V3C34_13430).
* Crotonoyl-CoA => (S)-3-Hydroxybutanoyl-CoA. (S)-3-Hydroxybutanoyl-CoA <=> Crotonoyl-CoA + H2O (R03026, EC 4.2.1.17). Catalysed by enoyl-CoA hydratase: V3C34_17105.
* Acetoacetyl-CoA => Acetyl-CoA. 2 Acetyl-CoA <=> CoA + Acetoacetyl-CoA (R00238, EC 2.3.1.9). Catalysed by acetyl-CoA C-acetyltransferase: V3C34_02940, V3C34_07335.
